Cellulose degradation in Aureobasidium subglaciale EXF-2481

Class: Glycan metabolism. Proteins placed by automatic annotation (unreviewed entries).

Other members. Genes: AUEXF2481DRAFT_9236 (A0A074Y417), AUEXF2481DRAFT_7657 (A0A074Y9E1), AUEXF2481DRAFT_26324 (A0A074YMS8), AUEXF2481DRAFT_46755 (A0A074YPL0), AUEXF2481DRAFT_61688 (A0A074YPQ6)
